Organism: Parafrankia soli. Proteins placed by automatic annotation (unreviewed entries).

Sub-pathway: pyridoxal 5'-phosphate from pyridoxine 5'-phosphate
Step 1 of 1: pyridoxal 5'-phosphate synthase (EC 1.4.3.5). Genes: pdxH (BBK14_04715, A0A1S1Q254)
  pyridoxine 5'-phosphate + O2 = pyridoxal 5'-phosphate + H2O2 [RHEA:15149]
  pyridoxamine 5'-phosphate + O2 + H2O = pyridoxal 5'-phosphate + H2O2 + NH4(+) [RHEA:15817]

Pathway: pyridoxal 5'-phosphate salvage (cofactor metabolism) in Parafrankia soli.
